Glycolysis in Vulcanisaeta distributa DSM 14429

Genome GCF_000148385.1 (Crenarchaeota); 10 of 18 orthologous groups present.

- Pgi, Glucose-6-phosphate isomerase (COG0166; EC 5.3.1.9): VDIS_RS11745 (WP_013337481.1, 338 aa)
- PfkA, 6-phosphofructokinase, ATP- or PPi-dependent (COG0205; EC 2.7.1.11;EC 2.7.1.90): VDIS_RS01805 (WP_013335498.1, 334 aa)
- RbsK, 6-phosphofructokinase, ribokinase family (COG0524; EC 2.7.1.11): VDIS_RS04910 (WP_013336111.1, 321 aa), VDIS_RS06010 (WP_013336335.1, 304 aa), VDIS_RS07465 (WP_148678283.1, 321 aa), VDIS_RS08570 (WP_013336837.1, 290 aa)
- FbaB, Fructose bisphosphate aldolase, class IA (COG1830; EC 4.1.2.13): VDIS_RS01810 (WP_013335499.1, 265 aa)
- TpiA, Triosephosphate isomerase (COG0149; EC 5.3.1.1): VDIS_RS06145 (WP_013336365.1, 223 aa)
- GapA, Glyceraldehyde-3-phosphate dehydrogenase (COG0057; EC 1.2.1.12): VDIS_RS09730 (WP_013337074.1, 348 aa)
- Pgk, 3-phosphoglycerate kinase (COG0126; EC 2.7.2.3): VDIS_RS09735 (WP_013337075.1, 403 aa)
- ApgM, Phosphoglycerate mutase, BPG-independent, archaeal type (COG3635; EC 5.4.2.12): VDIS_RS05905 (WP_013336313.1, 414 aa)
- Eno, Enolase (COG0148; EC 4.2.1.11): VDIS_RS03610 (WP_013335852.1, 421 aa)
- PykF, Pyruvate kinase (COG0469; EC 2.7.1.40): VDIS_RS03525 (WP_013335835.1, 453 aa)
Not found in this genome: Glk (COG0837), Hxk (COG5026), OxdD (COG2140), Pfk2 (COG4809), Fba (COG0191), Fba1 (COG3588), GpmA (COG0588), GpmI (COG0696)
